Organism: Arabidopsis thaliana
Source: MapMan bin assignment (MapMan store resource 532)

Polypeptide (24):
- RTFL17 (ROTUNDIFOLIA like 17)
- RTFL21 (ROTUNDIFOLIA like 21)
- RTFL2 (ROTUNDIFOLIA like 2)
- RTFL5 (ROTUNDIFOLIA like 5)
- RTFL12 (ROTUNDIFOLIA like 12)
- ROT4 (DVL family protein)
- RTFL6 (ROTUNDIFOLIA like 6)
- RTFL22 (ROTUNDIFOLIA like 22)
- RTFL1 (ROTUNDIFOLIA like 1)
- RTFL10 (ROTUNDIFOLIA like 10)
- RTFL4 (ROTUNDIFOLIA like 4)
- RTFL3 (ROTUNDIFOLIA like 3)
- RTFL13 (ROTUNDIFOLIA like 13)
- RTFL19 (ROTUNDIFOLIA like 19)
- RTFL11 (ROTUNDIFOLIA like 11)
- RTFL18 (ROTUNDIFOLIA like 18)
- RTFL20 (ROTUNDIFOLIA like 20)
- RTFL16 (ROTUNDIFOLIA like 16)
- RTFL7 (ROTUNDIFOLIA like 7)
- DVL21 (DVL family protein)
- RTFL8 (ROTUNDIFOLIA like 8)
- RTFL15 (ROTUNDIFOLIA like 15)
- RTFL9 (ROTUNDIFOLIA like 9)
- RTFL14 (ROTUNDIFOLIA like 14)

MapMan bin: Phytohormone action > signalling peptides > NCRP (non-cysteine-rich-peptide) category > DVL/ROT-peptide activity
Identifier: 11.10.1.6
Parent bin: Phytohormone action > signalling peptides > NCRP (non-cysteine-rich-peptide) category
Child terms with annotated genes: Phytohormone action > signalling peptides > NCRP (non-cysteine-rich-peptide) category > DVL/ROT-peptide activity > DVL/RTFL-precursor polypeptide (24)
